Clusters of the STRING functional association network
Organism: Ovis aries
Each line gives the genes, then the name.

HSPBP1, FCAR, MKNK1, RCOR2, PLS1, ARHGEF1, AEN, NPAT, DGLUCY, MANEA, ZNF143, ACOX3, MKNK2, ZMAT3 -> Mostly uncharacterized, incl. Fimbrin/Plastin, and Glycosyl hydrolase family 99
HSPBP1, FCAR, RCOR2, ARHGEF1, NPAT, MANEA, ZNF143 -> Mixed, incl. Glycosyl hydrolase family 99, and Regulator of G protein signalling-like domain
W5NX43_SHEEP, CSPG5, W5PCB3_SHEEP, ARL6IP5, MFAP3L, PAK1IP1, MANEAL -> Mixed, incl. Forty-two-three protein, and Glycosyl hydrolase family 99
LOC101111215, MTFR1L, GMFG, CLEC3A, DENR, MCTS1, W5QFQ3_SHEEP -> Mixed, incl. MCT-1/Tma20, and Pirin
TOP3A, WRN, ATRIP, CDCA7, SLX4, MRE11, SLX1, RMI1, EME1, BRCA1, RAD17, XRCC2, ATR, XRCC3, TDRD3, RMI2, EXO1, RAD51D, W5PED2_SHEEP, RBBP8, TOPBP1, RECQL5, RTEL1, NBN, RHNO1, BRCA2, RAD9A, RAD51C, RAD1, ATM, HUS1, RAD52, FBH1, BLM, RECQL4, RAD50, TOP3B, DMC1, FEN1, BRIP1, GEN1, RAD9B, PALB2, MUS81, BARD1, RAD51, RAD51B -> Resolution of D-Loop Structures, and Checkpoint clamp complex
TOP3A, WRN, SLX4, MRE11, SLX1, RMI1, EME1, BRCA1, XRCC2, XRCC3, RMI2, EXO1, RAD51D, W5PED2_SHEEP, RBBP8, TOPBP1, RTEL1, NBN, BRCA2, RAD51C, ATM, RAD52, BLM, RECQL4, RAD50, DMC1, FEN1, BRIP1, GEN1, PALB2, MUS81, BARD1, RAD51, RAD51B -> Resolution of D-Loop Structures
WRN, MRE11, BRCA1, XRCC2, XRCC3, EXO1, RAD51D, W5PED2_SHEEP, RBBP8, TOPBP1, NBN, BRCA2, RAD51C, ATM, RAD52, RECQL4, RAD50, DMC1, FEN1, BRIP1, PALB2, BARD1, RAD51, RAD51B -> Homologous DNA Pairing and Strand Exchange
WRN, MRE11, BRCA1, EXO1, W5PED2_SHEEP, RBBP8, TOPBP1, NBN, BRCA2, ATM, RAD52, RECQL4, RAD50, FEN1, BRIP1, PALB2, BARD1, RAD51 -> Homologous DNA Pairing and Strand Exchange
WRN, MRE11, EXO1, RBBP8, NBN, ATM, RAD52, RECQL4, RAD50, FEN1, RAD51 -> Mixed, incl. BRCA1-C complex, and XPG conserved site
WRN, EXO1, RAD52, RECQL4, FEN1, RAD51 -> XPG conserved site, and DNA recombinase assembly
MRE11, RBBP8, NBN, ATM, RAD50 -> BRCA1-C complex
BRCA1, W5PED2_SHEEP, BRCA2, PALB2, BARD1 -> BRCA1-BARD1 complex, and DNA endonuclease activator Ctp1, C-terminal
XRCC2, XRCC3, RAD51D, RAD51C, RAD51B -> DNA recombination and repair protein Rad51-like, C-terminal
TOP3A, SLX4, SLX1, RMI1, EME1, RMI2, RTEL1, BLM, GEN1, MUS81 -> Resolution of recombination intermediates, and Response to intra-S DNA damage checkpoint signaling
SLX4, SLX1, EME1, GEN1, MUS81 -> Crossover junction endodeoxyribonuclease activity, and Response to intra-S DNA damage checkpoint signaling
W5NQQ2_SHEEP, W5NSU9_SHEEP, W5NVK8_SHEEP, W5P0G2_SHEEP, W5P2M4_SHEEP, W5P381_SHEEP, RPL37, W5PNS4_SHEEP, RPL18, RPL22, W5PUS9_SHEEP, W5PWD4_SHEEP, W5Q240_SHEEP, RPL3, RPS29 -> Mixed, incl. Ribosomal L18e/L15P superfamily, and Cytoplasmic side of rough endoplasmic reticulum membrane
RAD17, RAD9A, RAD1, HUS1, RAD9B -> DNA clamp superfamily
W5NQQ2_SHEEP, W5NSU9_SHEEP, W5NVK8_SHEEP, W5P0G2_SHEEP, W5P2M4_SHEEP, W5P381_SHEEP, RPL37, W5PNS4_SHEEP, RPL22, W5PUS9_SHEEP -> Mixed, incl. Ribosomal_L15e, and Ribosomal_L19e
XPC, PMS2, MLH3, ERCC6, MSH6, MSH2, W5P5E4_SHEEP, ERCC5, RAD23B, ERCC4, CETN2, ERCC1, XPA, MSH4, MSH3, PMS1, MLH1 -> Mismatched DNA binding, and Nucleotide-excision repair complex
PMS2, MSH6, MSH2, MSH3, MLH1 -> Single base insertion or deletion binding
ERCC6, ERCC5, ERCC4, ERCC1, XPA -> Nucleotide-excision repair factor 1 complex, and Nucleotide-excision repair, DNA incision, 3-to lesion
W5NQQ2_SHEEP, W5P0G2_SHEEP, W5P381_SHEEP, RPL37, W5PUS9_SHEEP -> Mixed, incl. Ribosomal_L15e, and Ribosomal_L19e
LIG4, DCLRE1C, PRKDC, XRCC6, XRCC5 -> Nonhomologous end joining complex
GINS3, ORC5, GINS4, MCM2, RPA2, MCMBP, ORC1, MCM10, RPA3, RFWD3, W5PAN5_SHEEP, PRIMPOL, GINS1, MCM9, TIMELESS, ORC4, MCM6, GINS2, MCM4, ORC3, DBF4, CDT1, CDC6, MCM3, RPA1, ORC6, CDC7, ORC2, CDC45, MCM7, MCM8, TIPIN, MCM5, SMARCAL1, CLSPN, TM4SF19 -> Activation of the pre-replicative complex, and GINS complex
GINS3, ORC5, GINS4, MCM2, MCMBP, ORC1, MCM10, W5PAN5_SHEEP, GINS1, MCM9, ORC4, MCM6, GINS2, MCM4, ORC3, DBF4, CDT1, CDC6, MCM3, ORC6, CDC7, ORC2, CDC45, MCM7, MCM8, MCM5, TM4SF19 -> Activation of the pre-replicative complex
ORC5, MCM2, MCMBP, ORC1, MCM10, W5PAN5_SHEEP, MCM9, ORC4, MCM6, MCM4, ORC3, DBF4, CDT1, CDC6, MCM3, ORC6, CDC7, ORC2, CDC45, MCM7, MCM8, MCM5 -> Activation of the pre-replicative complex
ORC5, ORC1, MCM10, W5PAN5_SHEEP, ORC4, MCM6, MCM4, ORC3, CDT1, CDC6, MCM3, ORC6, ORC2, CDC45, MCM7, MCM5 -> DNA replication initiation
MCM6, MCM4, CDT1, MCM3, MCM7, MCM5 -> MCM N-terminal domain
ORC5, ORC1, ORC4, ORC3, CDC6, ORC6 -> CDC6 association with the ORC:origin complex
GINS3, GINS4, GINS1, GINS2, TM4SF19 -> GINS complex
RPA2, RPA3, TIMELESS, RPA1, TIPIN, CLSPN -> Replication fork arrest, and DNA replication factor A complex
MAD2L2, RFC5, POLI, DNA2, PRIM2, POLE3, POLH, PRIM1, REV3L, POLD3, POLE, RFC3, POLD4, RFC1, LIG1, RFC2, ATAD5, REV1, POLD1, POLA2, POLD2, POLK, PCNA, POLA1, RFC4, POLE2, WDHD1 -> Polymerase switching, and Error-prone translesion synthesis
RFC5, DNA2, PRIM2, POLE3, PRIM1, POLD3, POLE, RFC3, POLD4, RFC1, LIG1, RFC2, ATAD5, POLD1, POLA2, POLD2, PCNA, POLA1, RFC4, POLE2, WDHD1 -> Polymerase switching, and Epsilon DNA polymerase complex
RFC5, PRIM2, POLE3, PRIM1, POLE, RFC3, RFC1, LIG1, RFC2, ATAD5, POLA2, PCNA, POLA1, RFC4, POLE2 -> Polymerase switching, and Epsilon DNA polymerase complex
RFC5, RFC3, RFC1, RFC2, RFC4 -> DNA replication factor C complex
PRIM2, POLE3, PRIM1, POLE, POLA2, POLA1, POLE2 -> DNA replication initiation
MAD2L2, POLI, POLH, REV3L, REV1 -> UmuC domain, and Zeta DNA polymerase complex
RPL18, W5PWD4_SHEEP, W5Q240_SHEEP, RPL3, RPS29 -> Mixed, incl. Ribosomal protein S19, and Ribosomal protein L18e
W5NQ76_SHEEP, FANCL, HELQ, FAAP24, CENPS, FANCD2, FANCF, FANCC, FANCM, FANCI, FANCB, FANCE, FANCG, FANCA, POLN, CENPX, FAAP100, UBE2T -> Fanconi anaemia nuclear complex, and DNA polymerase A
FANCL, FAAP24, FANCD2, FANCF, FANCC, FANCI, FANCB, FANCE, FANCG, FANCA, FAAP100, UBE2T -> Fanconi anaemia nuclear complex, and Protein K29-linked ubiquitination
